One subsystem of EMBL GEMs Magnetospirillum gryphiswaldense MSR 1 v2, a genome-scale metabolic model of Magnetospirillum gryphiswaldense MSR 1 v2: 3 reactions and 3 genes.
The model file names no subsystems; reactions are grouped by the subsystem or pathway that their identifiers have in BiGG, VMH, KEGG or MetaCyc, so a group may be only a fragment of its pathway.

1. Fatty acid  CoA ligase  hexadecanoate, EC 6.2.1.3
   ATP + CoA + Hexadecanoate (n-C16:0) -> AMP + Palmitoyl-CoA (n-C16:0CoA) + Diphosphate  (cytosol)
   Genes: WP_024078465.1 or WP_024079782.1 or WP_024079793.1

2. Fatty acid  CoA ligase  hexadecenoate
   ATP + CoA + Hexadecenoate (n-C16:1) -> AMP + Hexadecenoyl-CoA (n-C16:1CoA) + Diphosphate  (cytosol)
   Genes: WP_024078465.1 or WP_024079793.1

3. Fatty acid  CoA ligase  octadecenoate
   ATP + CoA + Octadecenoate (n-C18:1) -> AMP + Octadecenoyl-CoA (n-C18:1CoA) + Diphosphate  (cytosol)
   Genes: WP_024078465.1 or WP_024079793.1

Genes: WP_024078465.1, WP_024079782.1, WP_024079793.1

Subsystem: Fatty acid activation